NAD(+) biosynthesis in Methylorubrum salsuginis

Class: Cofactor biosynthesis. Proteins placed by automatic annotation (unreviewed entries).

Sub-pathway: NAD(+) from deamido-NAD(+) (L-Gln route)
Step 1 of 1: NAD(+) synthase (glutamine-hydrolyzing) (EC 6.3.5.1). Genes: nadE (SAMN04488125_12613, A0A1I4KUZ2)
  deamido-NAD(+) + L-glutamine + ATP + H2O = L-glutamate + AMP + diphosphate + NAD(+) + H(+) [RHEA:24384]

Sub-pathway: iminoaspartate from L-aspartate (oxidase route)
Step 1 of 1: L-aspartate oxidase (EC 1.4.3.16). Genes: SAMN04488125_105219 (A0A1I4D890)
  L-aspartate + O2 = iminosuccinate + H2O2 [RHEA:25876]

Sub-pathway: nicotinate D-ribonucleotide from nicotinate
Step 1 of 1: nicotinate phosphoribosyltransferase (EC 6.3.4.21). Genes: pncB (SAMN04488125_111146, A0A1I4G8F2)
  5-phospho-alpha-D-ribose 1-diphosphate + nicotinate + ATP + H2O = nicotinate beta-D-ribonucleotide + ADP + phosphate + diphosphate [RHEA:36163]

Sub-pathway: quinolinate from iminoaspartate
Step 1 of 1: quinolinate synthase (EC 2.5.1.72). Genes: nadA (SAMN04488125_105220, A0A1I4D6M6)
  iminosuccinate + dihydroxyacetone phosphate = quinolinate + phosphate + 2 H2O + H(+) [RHEA:25888]

Sub-pathway: nicotinate D-ribonucleotide from quinolinate
Step 1 of 1: nicotinate-nucleotide diphosphorylase (carboxylating) (EC 2.4.2.19). Genes: SAMN04488125_105218 (A0A1I4D868)
  nicotinate beta-D-ribonucleotide + CO2 + diphosphate = quinolinate + 5-phospho-alpha-D-ribose 1-diphosphate + 2 H(+) [RHEA:12733]
